Arginine and proline metabolism - Clostridioides difficile 630
KEGG pathway cdf00330
Organism: Clostridioides difficile 630 (Prokaryotes > Bacteria > Clostridia > Clostridioides)
Genes are placed on KEGG's reference pathway by orthology. The organism may not use every step.
Class: Metabolism > Amino acid metabolism

Polyamine biosynthesis, arginine => agmatine => putrescine => spermidine (module M00133, complete in this genome):
(1) L-Arginine => Agmatine. L-Arginine <=> Agmatine + CO2 (R00566, EC 4.1.1.19). Catalysed by arginine decarboxylase: speA (CD630_08880), CD630_35510.
(2) Agmatine => Putrescine. Agmatine + H2O <=> Putrescine + Urea (R01157, EC 3.5.3.11). Catalysed by agmatinase: speB (CD630_08910).
(3) New starting compound: S-Adenosyl-L-methionine => S-Adenosylmethioninamine. S-Adenosyl-L-methionine + H+ <=> S-Adenosylmethioninamine + CO2 (R00178, EC 4.1.1.50). Catalysed by S-adenosylmethionine decarboxylase: speH (CD630_08890).
(4) S-Adenosylmethioninamine + Putrescine => Spermidine. S-Adenosylmethioninamine + Putrescine <=> 5'-Methylthioadenosine + Spermidine (R01920, EC 2.5.1.16). Catalysed by spermidine synthase: speE (CD630_08900).

Further reactions:
N4-Acetylaminobutanal => 4-Acetamidobutanoate. N4-Acetylaminobutanal + NAD+ + H2O <=> 4-Acetamidobutanoate + NADH + H+ (R05050, EC 1.2.1.3). Catalysed by aldehyde dehydrogenase (NAD+): aldH (CD630_22060).
(S)-1-Pyrroline-5-carboxylate <=> L-Proline. L-Proline + NADP+ <=> (S)-1-Pyrroline-5-carboxylate + NADPH + H+ (R01251, EC 1.5.1.2). Catalysed by pyrroline-5-carboxylate reductase: proC (CD630_14950), proC1 (CD630_32810).
(S)-1-Pyrroline-5-carboxylate <=> L-Proline. L-Proline + NAD+ <=> (S)-1-Pyrroline-5-carboxylate + NADH + H+ (R01248, EC 1.5.1.2). Catalysed by pyrroline-5-carboxylate reductase: proC, proC1.
4-Aminobutyraldehyde => 4-Aminobutanoate. 4-Aminobutyraldehyde + NADP+ + H2O <=> 4-Aminobutanoate + NADPH + H+ (R01986, EC 1.2.1.3). Catalysed by aldehyde dehydrogenase (NAD+): aldH.
4-Aminobutyraldehyde => 4-Aminobutanoate. 4-Aminobutyraldehyde + NAD+ + H2O <=> 4-Aminobutanoate + NADH + H+ (R02549, EC 1.2.1.3). Catalysed by aldehyde dehydrogenase (NAD+): aldH.
Putrescine => N-Acetylputrescine. Acetyl-CoA + Putrescine <=> CoA + N-Acetylputrescine (R01154, EC 2.3.1.57). Catalysed by diamine N-acetyltransferase: bltD (CD630_12120).
L-1-Pyrroline-3-hydroxy-5-carboxylate => Hydroxyproline. Hydroxyproline + NAD+ <=> L-1-Pyrroline-3-hydroxy-5-carboxylate + NADH + H+ (R03291, EC 1.5.1.2). Catalysed by pyrroline-5-carboxylate reductase: proC, proC1.
Hydroxyproline => (S)-1-Pyrroline-5-carboxylate. Hydroxyproline <=> (S)-1-Pyrroline-5-carboxylate + H2O (R11819, EC 4.2.1.172). Catalysed by trans-4-hydroxy-L-proline dehydratase: pflD (CD630_32820).
L-1-Pyrroline-3-hydroxy-5-carboxylate => Hydroxyproline. Hydroxyproline + NADP+ <=> L-1-Pyrroline-3-hydroxy-5-carboxylate + NADPH + H+ (R03293, EC 1.5.1.2). Catalysed by pyrroline-5-carboxylate reductase: proC, proC1.
L-erythro-4-Hydroxyglutamate => (4R)-4-Hydroxy-2-oxoglutarate. L-erythro-4-Hydroxyglutamate + 2-Oxoglutarate <=> (4R)-4-Hydroxy-2-oxoglutarate + L-Glutamate (R05052, EC 2.6.1.1). Catalysed by aspartate aminotransferase: aspC (CD630_01070), aspB (CD630_13390); aspartate aminotransferase: CD630_28280.
L-Proline <=> D-Proline (R01255, EC 5.1.1.4). Catalysed by proline racemase: prdF (CD630_32370).
D-Proline => 5-Aminopentanoate. 5-Aminopentanoate <=> D-Proline (R02825, EC 1.21.4.1, 1.4.1.12). Catalysed by D-proline reductase (dithiol) PrdA: prdA (CD630_32440); D-proline reductase (dithiol) PrdB: prdB (CD630_32410); 2,4-diaminopentanoate dehydrogenase: ord (CD630_04420).
Peptide => L-Proline. Peptide + H2O <=> L-Proline + Peptide (R00135, EC 3.4.11.5). Catalysed by proline iminopeptidase: pepI (CD630_30410).

Compounds on the reference map, across all species:
Peptide; S-Adenosyl-L-methionine; Pyruvate; L-Glutamate; Glyoxylate; L-Arginine; L-Ornithine; Urea; Putrescine; L-Proline; Agmatine; Sarcosine; p-Coumaroyl-CoA; Creatine; Spermidine; 4-Aminobutanoate; Feruloyl-CoA; 5-Aminopentanoate; N-Carbamoylputrescine; L-Aspartate 4-semialdehyde; Nitric oxide; 4-Aminobutyraldehyde; Guanidinoacetate; Spermine; D-Proline; Creatinine; Homocarnosine; 1,3-Diaminopropane; 4-Guanidinobutanoate; N-Carbamoylsarcosine; 5-Amino-2-oxopentanoic acid; S-Adenosylmethioninamine; Hydroxyproline; L-Glutamate 5-semialdehyde; N-Acetyl-L-glutamate 5-semialdehyde; Nopaline; Phosphocreatine; N-Methylhydantoin; 4-Guanidinobutanal; N-Acetylputrescine; 4-Acetamidobutanoate; 4-Guanidinobutanamide; Phosphoguanidinoacetate; L-Glutamyl 5-phosphate; N2-Succinyl-L-arginine; Norspermidine; N2-Succinyl-L-ornithine; 1-Pyrroline-2-carboxylate; 5-Guanidino-2-oxopentanoate; (S)-1-Pyrroline-5-carboxylate; Octopine; L-1-Pyrroline-3-hydroxy-5-carboxylate; trans-3-Hydroxy-L-proline; N-Succinyl-L-glutamate; N-Succinyl-L-glutamate 5-semialdehyde; N(omega)-Hydroxyarginine; N4-Acetylaminobutanal; L-4-Hydroxyglutamate semialdehyde; L-Arginine phosphate; (4R)-4-Hydroxy-2-oxoglutarate; L-erythro-4-Hydroxyglutamate; Feruloylputrescine; gamma-L-Glutamylputrescine; gamma-Glutamyl-gamma-aminobutyraldehyde; 4-(L-gamma-Glutamylamino)butanoate; Carboxyspermidine; Carboxynorspermidine; p-Coumaroylputrescine; cis-3-Hydroxy-L-proline; N1-(3-Aminopropyl)agmatine; N1-[(S)-3-amino-3-carboxypropyl]agmatine

Modules complete in this genome:
Polyamine biosynthesis, arginine => agmatine => putrescine => spermidine (M00133)

Related pathways:
Citrate cycle (TCA cycle); Arginine biosynthesis; Alanine, aspartate and glutamate metabolism; Glycine, serine and threonine metabolism; Cysteine and methionine metabolism; Lysine degradation; beta-Alanine metabolism; D-Amino acid metabolism; Glutathione metabolism; Glyoxylate and dicarboxylate metabolism; Butanoate metabolism; Pantothenate and CoA biosynthesis
